Organism: Pseudopuniceibacterium antarcticum HQ09, genome GCF_014899185.1 (Alphaproteobacteria); 6 of 9 orthologous groups of one pathway present.

- FolE2, GTP cyclohydrolase II (COG1469; EC 3.5.4.16): F3W81_RS09665 (WP_193083372.1, 363 aa)
- PhoA, Alkaline phosphatase (COG1785; EC 3.1.3.1): F3W81_RS09040 (WP_193083262.1, 496 aa)
- FolB, Dihydroneopterin aldolase (COG1539; EC 4.1.2.25): F3W81_RS09550 (WP_193083351.1, 314 aa)
- FolK, 7,8-dihydro-6-hydroxymethylpterin-pyrophosphokinase (COG0801; EC 2.7.6.3): F3W81_RS13785 (WP_226941684.1, 196 aa)
- FolP, Dihydropteroate synthase (COG0294; EC 2.5.1.15): F3W81_RS09545 (WP_193083350.1, 339 aa)
- FolC, Folylpolyglutamate synthase/Dihydrofolate synthase (COG0285; EC 6.3.2.12;EC 6.3.2.17): F3W81_RS13350 (WP_226941679.1, 424 aa)
Not found in this genome: FolE (COG0302), NIF3 (COG0327), FolA (COG0262)

Pathway or system: Folate biosynthesis.
